IMP biosynthesis via salvage pathway in Rhizobium rosettiformans

Class: Purine metabolism. Proteins placed by automatic annotation (unreviewed entries).

Sub-pathway: IMP from hypoxanthine
Step 1 of 1: hypoxanthine phosphoribosyltransferase (EC 2.4.2.8). Genes: HNR26_001844 (A0A7W8HQQ8)
  GMP + diphosphate = guanine + 5-phospho-alpha-D-ribose 1-diphosphate [RHEA:25424]
  IMP + diphosphate = hypoxanthine + 5-phospho-alpha-D-ribose 1-diphosphate [RHEA:17973]
